Gut microbiome atlas model msp_0841: Lysine biosynthesis
Organism: unclassified Oscillibacter (metagenomic species pangenome msp_0841)
13 reactions.
The model file names no subsystems; reactions are grouped by the subsystem or pathway that their identifiers have in BiGG, VMH, KEGG or MetaCyc, so a group may be only a fragment of its pathway.

reaction | equation | compartment | EC | gene rule | PMID
2-Hydroxybutane-1,2,4-tricarboxylate 2-oxoglutarate-lyase | H2O + Acetyl-CoA + 2-Oxoglutarate -> CoA + H+ + Homocitrate | cytosol | 2.3.3.14, 4.1.3.21 | - | -
N6-(L-1,3-Dicarboxypropyl)-L-lysine:NAD+ oxidoreductase | NADH + 2-Oxoglutarate + L-Lysine + H+ -> H2O + NAD + Saccharopine | cytosol | 1.5.1.7 | - | -
L-2-Aminoadipate:2-oxoglutarate aminotransferase | 2-Oxoglutarate + L-2-Aminoadipate <-> L-Glutamate + 2-Oxoadipate | cytosol | 2.6.1.39 | - | -
Acetyl-L,L-diaminopimelate aminotransferase | 2-Oxoglutarate + N-acetyl-LL-2,6-diaminopimelate <-> L-Glutamate + L-2-Acetamido-6-oxopimelate | cytosol | 2.6.1.- | - | -
N-Succinyl-L-2,6-diaminoheptanedioate:2-ocoglytarate | 2-Oxoglutarate + N-Succinyl-L-2,6-diaminopimelate <-> L-Glutamate + N-Succinyl-L-2-amino-6-oxopimelate | cytosol | 2.6.1.17 | - | -
Acetyl-CoA:L-2,3,4,5-tetrahydrodipicolinate N2-acetyltransferase | H2O + Acetyl-CoA + tetrahydrodipicolinate <-> CoA + L-2-Acetamido-6-oxopimelate | cytosol | 2.3.1.89 | - | -
N6-Acetyl-LL-2,6-diaminoheptanedioate amidohydrolase | H2O + N-acetyl-LL-2,6-diaminopimelate -> Acetate + LL-2,6-Diaminopimelate | cytosol | 3.5.1.47 | - | -
N-Succinyl-LL-2,6-diaminoheptanedioate amidohydrolase | H2O + N-Succinyl-L-2,6-diaminopimelate <-> Succinate + LL-2,6-Diaminopimelate | cytosol | 3.5.1.18 | - | -
LL-2,6-Diaminoheptanedioate 2-epimerase | LL-2,6-Diaminopimelate <-> meso-2,6-Diaminopimelate | cytosol | 5.1.1.7 | - | -
UDP-N-acetylmuramoyl-L-alanyl-D-glutamate:meso-2,6- | ATP + meso-2,6-Diaminopimelate + UDP-N-acetylmuramoyl-L-alanyl-D-glutamate -> ADP + Phosphate + H+ + UDP-N-acetylmuramoyl-L-alanyl-D-gamma-glutamyl-meso-2-6-diaminopimelate | cytosol | 6.3.2.13 | - | -
UDP-N-acetylmuramoyl-L-alanyl-D-glutamyl-meso-2,6- | ATP + Ala-Ala + UDP-N-acetylmuramoyl-L-alanyl-D-gamma-glutamyl-meso-2-6-diaminopimelate -> ADP + Phosphate + H+ + UDP-N-acetylmuramoyl-L-alanyl-D-glutamyl-6-carboxy-L-lysyl-D-alanyl- D-alanine | cytosol | 6.3.2.10, 6.3.2.15 | - | -
2,3,4,5-Tetrahydrodipicolinate:NAD+ oxidoreductase | NAD + tetrahydrodipicolinate <-> NADH + H+ + Dihydrodipicolinate | cytosol | 1.3.1.26 | - | -
2,3,4,5-Tetrahydrodipicolinate:NADP+ oxidoreductase | NADP + tetrahydrodipicolinate <-> NADPH + H+ + Dihydrodipicolinate | cytosol | 1.3.1.26 | - | -